Lipopolysaccharide biosynthesis in Candidatus Nitrosopelagicus brevis
Subsystem of KBase model GCF_000812185.1, a genome-scale metabolic model of Candidatus Nitrosopelagicus brevis. It holds 18 reactions and 2 genes.
The model file names no subsystems; reactions are grouped by the subsystem or pathway that their identifiers have in BiGG, VMH, KEGG or MetaCyc, so a group may be only a fragment of its pathway.

1. (R)-3-Hydroxytetradecanoly-[acyl-carrier-protein]:UDP-N-acetyl-glucosamine 3-O-(3-hydroxytetradecanoyl)transferase, EC 2.3.1.129
   UDP-N-acetylglucosamine + H+ + HMA → UDP-3-O-(beta-hydroxymyristoyl)-N-acetylglucosamine + ACP  (cytosol)
   KEGG R04567

2. UDP-3-O-[(3R)-3-hydroxymyristoyl]-N-acetylglucosamine amidohydrolase, EC 3.5.1.108
   H2O + UDP-3-O-(beta-hydroxymyristoyl)-N-acetylglucosamine → Acetate + UDP-3-O-(beta-hydroxymyristoyl)-D-glucosamine  (cytosol)
   KEGG R04587

3. (3R)-3-hydroxymyristoyl-[acyl-carrier protein]:UDP-3-O-[(3R)-3-hydroxymyristoyl]-alpha-D-glucosamine N-acetyltransferase, EC 2.3.1.191
   UDP-3-O-(beta-hydroxymyristoyl)-D-glucosamine + HMA → UDP-2,3-bis(3-hydroxytetradecanoyl)glucosamine + ACP  (cytosol)
   KEGG R04550

4. UDP-2,3-bis[(3R)-3-hydroxymyristoyl]-alpha-D-glucosamine 2,3-bis[(3R)-3-hydroxymyristoyl]-beta-D-glucosaminyl 1-phosphate phosphohydrolase, EC 3.6.1.54
   H2O + UDP-2,3-bis(3-hydroxytetradecanoyl)glucosamine → 2 H+ + UMP + Lipid X  (cytosol)
   KEGG R04549

5. UDP-2,3-bis(3-hydroxytetradecanoyl)glucosamine:2,3-bis-(3-hydroxytetradecanoyl)-alpha-D-glucosaminyl-1-phosphate 2,3-bis(3-hydroxytetradecanoyl)-glucosaminyltransferase, EC 2.4.1.182
   UDP-2,3-bis(3-hydroxytetradecanoyl)glucosamine + Lipid X → UDP + Lipid A disaccharide  (cytosol)
   KEGG R04606

6. ATP:2,3,2',3'-tetrakis(3-hydroxytetradecanoyl)-D-glucosaminyl-beta-D-1,6-glucosaminyl-alpha-phosphate 4-O'-phosphotransferase, EC 2.7.1.130
   ATP + Lipid A disaccharide → ADP + H+ + Lipid IV(A)  (cytosol)
   KEGG R04657

7. CMP-3-deoxy-D-manno-oct-2-ulosonate:lipid IVA 3-deoxy-D-manno-oct-2-ulosonate transferase, EC 2.4.99.12
   CMP-KDO + Lipid IV(A) → CMP + H+ + KDO-lipid IV(A)  (cytosol)
   KEGG R04658

8. CMP-3-deoxy-D-manno-oct-2-ulosonate:(KDO)-lipid IVA 3-deoxy-D-manno-oct-2-ulosonate transferase, EC 2.4.99.13
   CMP-KDO + KDO-lipid IV(A) → CMP + H+ + kdo2-lipid iva  (cytosol)
   KEGG R06285

9. Endotoxin Synthesis (lauroyl transferase), EC 2.3.1.-, 2.3.1.241
   kdo2-lipid iva + Dodecanoyl-ACP → Lauroyl-KDO2-lipid IV(A) + ACP  (cytosol)
   KEGG R05146

10. Endotoxin Synthesis (myristoyl transferase), EC 2.3.1.-
   Lauroyl-KDO2-lipid IV(A) + Myristoyl-ACP → kdo2-lipid a + ACP  (cytosol)
   KEGG R05075

11. D-glycero-beta-D-manno-heptose-7-phosphate aldose-ketose-isomerase, EC 5.3.1.28
   Sedoheptulose7-phosphate → D-Glycero-D-manno-heptose7-phosphate  (cytosol)
   KEGG R09768

12. ATP:D-glycero-beta-D-manno-heptose 7-phosphate 1-phosphotransferase, EC 2.7.1.167
   ATP + D-Glycero-D-manno-heptose7-phosphate → ADP + H+ + D-Glycero-D-manno-heptose1-7-bisphosphate  (cytosol)
   KEGG R05646

13. D-glycero-beta-D-manno-heptose 1,7-bisphosphate 7-phosphohydrolase, EC 3.1.3.82
   H2O + D-Glycero-D-manno-heptose1-7-bisphosphate → Phosphate + D-Glycero-D-manno-heptose1-phosphate  (cytosol)
   Genes: T478_RS00870
   KEGG R05647

14. ATP:D-glycero-beta-D-manno-heptose 1-phosphate adenylyltransferase, EC 2.7.7.70
   ATP + D-Glycero-D-manno-heptose1-phosphate → PPi + ADP-D-glycero-D-manno-heptose  (cytosol)
   KEGG R05644

15. ADP-D-glycero-D-manno-heptose 6-epimerase, EC 5.1.3.20
   ADP-D-glycero-D-manno-heptose → ADP-L-glycero-D-manno-heptose  (cytosol)
   KEGG R05176

16. phosphoenolpyruvate:D-arabinose-5-phosphate C-(1-carboxyvinyl)transferase (phosphate-hydrolysing, 2-carboxy-2-oxoethyl-forming), EC 2.5.1.55, 4.1.2.16
   H2O + Phosphoenolpyruvate + D-Arabinose5-phosphate → Phosphate + 3-Deoxy-D-manno-octulosonate8-phosphate  (cytosol)
   KEGG R03254

17. 3-Deoxy-D-manno-octulosonate-8-phosphate 8-phosphohydrolase, EC 3.1.3.45
   H2O + 3-Deoxy-D-manno-octulosonate8-phosphate → Phosphate + KDO  (cytosol)
   Genes: T478_RS00960
   KEGG R03350

18. CTP:3-deoxy-D-manno-octulosonate cytidylyltransferase, EC 2.7.7.38
   CTP + KDO → PPi + H+ + CMP-KDO  (cytosol)
   KEGG R03351

Genes: T478_RS00960, T478_RS00870